Organism: Zymomonas mobilis subsp. mobilis ATCC 10988. Proteins placed by automatic annotation (unreviewed entries).

Sub-pathway: CoA from (R)-pantothenate
Step 1 of 5: pantothenate kinase (EC 2.7.1.33). Genes: coaX (Zmob_1299, A0A0H3G2V5)
  (R)-pantothenate + ATP = (R)-4'-phosphopantothenate + ADP + H(+) [RHEA:16373]
Step 3 of 5: phosphopantothenoylcysteine decarboxylase (EC 4.1.1.36); phosphopantothenate--cysteine ligase (CTP) (EC 6.3.2.5). Genes: coaBC (Zmob_0140, A0A0H3FW03)
  N-[(R)-4-phosphopantothenoyl]-L-cysteine + H(+) = (R)-4'-phosphopantetheine + CO2 [RHEA:16793]
  (R)-4'-phosphopantothenate + L-cysteine + CTP = N-[(R)-4-phosphopantothenoyl]-L-cysteine + CMP + diphosphate + H(+) [RHEA:19397]
Step 4 of 5: pantetheine-phosphate adenylyltransferase (EC 2.7.7.3). Genes: coaD (Zmob_0442, A0A0H3FWW3)
  (R)-4'-phosphopantetheine + ATP + H(+) = 3'-dephospho-CoA + diphosphate [RHEA:19801]
Step 5 of 5: dephospho-CoA kinase (EC 2.7.1.24). Genes: coaE (Zmob_0765, A0A0H3FY03)
  3'-dephospho-CoA + ATP = ADP + CoA + H(+) [RHEA:18245]

Pathway: coenzyme A biosynthesis (cofactor biosynthesis) in Zymomonas mobilis subsp. mobilis ATCC 10988.
